Amino acid metabolism > biosynthesis > glutamate family > histidine > histidinol-phosphate phosphatase
Acer truncatum, MapMan bin assignment (PLAZA 5.0)

Identifier: 4.1.1.2.8
Parent bin: Amino acid metabolism > biosynthesis > glutamate family > histidine

Genes assigned to this bin (1):
- Atru.chr5.3082
